Fatty acids biosynthesis in Phycicoccus endophyticus JCM 31784

Genome GCF_014395645.1 (Actinomycetota); 10 of 15 orthologous groups present.

- FabD, Malonyl CoA-acyl carrier protein transacylase (COG0331; EC 2.3.1.39): H9L10_RS04615 (WP_166097821.1, 304 aa)
  holo-[ACP] + malonyl-CoA = malonyl-[ACP] + CoA
- FabH, 3-oxoacyl-[acyl-carrier-protein] synthase III (COG0332; EC 2.3.1.41;EC 2.3.1.180): H9L10_RS04610 (WP_166097818.1, 338 aa)
  a fatty acyl-[ACP] + malonyl-[ACP] + H(+) = a 3-oxoacyl-[ACP] + holo-[ACP] + CO2; malonyl-[ACP] + acetyl-CoA + H(+) = 3-oxobutanoyl-[ACP] + CO2 + CoA
- FabG, 3-oxoacyl-[acyl-carrier-protein] reductase (COG1028; EC 1.1.1.100): H9L10_RS00580 (WP_166101766.1, 286 aa), H9L10_RS03240 (WP_166102180.1, 231 aa), H9L10_RS04895 (WP_166097947.1, 246 aa), H9L10_RS05675 (WP_166098272.1, 237 aa), H9L10_RS06375 (WP_166098573.1, 450 aa), H9L10_RS06435 (WP_166098596.1, 291 aa), H9L10_RS06855 (WP_166098782.1, 231 aa), H9L10_RS08075 (WP_166100468.1, 260 aa), H9L10_RS08345 (WP_166100660.1, 255 aa), H9L10_RS10185 (WP_166099996.1, 253 aa), H9L10_RS11770 (WP_166104851.1, 255 aa), H9L10_RS13215 (WP_166101172.1, 252 aa), H9L10_RS13930 (WP_166104259.1, 259 aa), H9L10_RS13940 (WP_166104254.1, 251 aa), H9L10_RS14815 (WP_166099419.1, 266 aa)
  a (3R)-hydroxyacyl-[ACP] + NADP(+) = a 3-oxoacyl-[ACP] + NADPH + H(+)
- FabI, Enoyl-[acyl-carrier-protein] reductase (COG0623; EC 1.3.1.9): H9L10_RS05680 (WP_166098273.1, 252 aa)
  a 2,3-saturated acyl-[ACP] + NAD(+) = a (2E)-enoyl-[ACP] + NADH + H(+)
- FabB, 3-oxoacyl-[acyl-carrier-protein] synthase (COG0304; EC 2.3.1.41): H9L10_RS04600 (WP_166097814.1, 413 aa)
  a fatty acyl-[ACP] + malonyl-[ACP] + H(+) = a 3-oxoacyl-[ACP] + holo-[ACP] + CO2
- PaaJ, Acetyl-CoA acetyltransferase (COG0183; EC 2.3.1.9): H9L10_RS01525 (WP_166104690.1, 407 aa), H9L10_RS06380 (WP_166098576.1, 427 aa), H9L10_RS06585 (WP_166098661.1, 403 aa), H9L10_RS08625 (WP_166100786.1, 399 aa)
  2 acetyl-CoA = acetoacetyl-CoA + CoA
- FadB, 3-hydroxyacyl-CoA dehydrogenase (COG1250; EC 1.1.1.35): H9L10_RS06590 (WP_166098663.1, 707 aa), H9L10_RS08665 (WP_166100807.1, 592 aa)
  a (3S)-3-hydroxyacyl-CoA + NAD(+) = a 3-oxoacyl-CoA + NADH + H(+)
- CaiD, Enoyl-CoA hydratase/carnithine racemase (COG1024; EC 4.2.1.17;EC 4.2.1.149): H9L10_RS04115 (WP_166097597.1, 243 aa), H9L10_RS06590 (WP_166098663.1, 707 aa), H9L10_RS08505 (WP_166100739.1, 259 aa), H9L10_RS12625 (WP_166102915.1, 265 aa), H9L10_RS13675 (WP_166101377.1, 249 aa), H9L10_RS15345 (WP_166099174.1, 253 aa)
  (1) a 4-saturated-(3S)-3-hydroxyacyl-CoA = a (3E)-enoyl-CoA + H2O. (2) a (3S)-3-hydroxyacyl-CoA = a (2E)-enoyl-CoA + H2O; (R)-carnitinyl-CoA = crotonobetainyl-CoA + H2O
- CaiA, Acyl-CoA dehydrogenase (COG1960; EC 1.3.99.-): H9L10_RS00635 (WP_166101740.1, 384 aa), H9L10_RS02495 (WP_166103304.1, 397 aa), H9L10_RS02605 (WP_166103366.1, 388 aa), H9L10_RS03310 (WP_166102205.1, 381 aa), H9L10_RS06490 (WP_166098618.1, 551 aa), H9L10_RS09495 (WP_166099716.1, 399 aa), H9L10_RS10400 (WP_262500292.1, 250 aa), H9L10_RS13950 (WP_166104248.1, 416 aa), H9L10_RS14745 (WP_166099457.1, 399 aa), H9L10_RS14800 (WP_166099424.1, 623 aa), H9L10_RS16155 (WP_262500293.1, 48 aa)
- AcpP, Acyl carrier protein (COG0236): H9L10_RS04605 (WP_166097816.1, 81 aa)
Not found in this genome: AccA (COG0825), AccB (COG0511), AccC (COG0439), AccD (COG0777), FabA (COG0764)
